Fatty acid biosynthesis in Desulforamulus putei DSM 12395

Class: Lipid metabolism. Proteins placed by automatic annotation (unreviewed entries).

Member: beta-ketoacyl-[acyl-carrier-protein] synthase III (EC 2.3.1.180). Genes: fabH (SAMN02745133_03045, A0A1M5CWG2)
  malonyl-[ACP] + acetyl-CoA + H(+) = 3-oxobutanoyl-[ACP] + CO2 + CoA [RHEA:12080]
Member: beta-ketoacyl-[acyl-carrier-protein] synthase III (EC 2.3.1.180); branched-chain beta-ketoacyl-[acyl-carrier-protein] synthase (EC 2.3.1.300). Genes: fabH (SAMN02745133_02320, A0A1M5AMP7)
  malonyl-[ACP] + acetyl-CoA + H(+) = 3-oxobutanoyl-[ACP] + CO2 + CoA [RHEA:12080]
  2-methylpropanoyl-CoA + malonyl-[ACP] + H(+) = 4-methyl-3-oxopentanoyl-[ACP] + CO2 + CoA [RHEA:42268]
  3-methylbutanoyl-CoA + malonyl-[ACP] + H(+) = 5-methyl-3-oxohexanoyl-[ACP] + CO2 + CoA [RHEA:42272]
  (2S)-2-methylbutanoyl-CoA + malonyl-[ACP] + H(+) = (4S)-4-methyl-3-oxohexanoyl-[ACP] + CO2 + CoA [RHEA:42276]
Member: 3-oxoacyl-[acyl-carrier-protein] reductase (EC 1.1.1.100). Genes: SAMN02745133_02323 (A0A1M5AM30)
  a (3R)-hydroxyacyl-[ACP] + NADP(+) = a 3-oxoacyl-[ACP] + NADPH + H(+) [RHEA:17397]
Member: beta-ketoacyl-[acyl-carrier-protein] synthase I (EC 2.3.1.41); beta-ketoacyl-[acyl-carrier-protein] synthase II (EC 2.3.1.179). Genes: SAMN02745133_02325 (A0A1M5AME9)
  a fatty acyl-[ACP] + malonyl-[ACP] + H(+) = a 3-oxoacyl-[ACP] + holo-[ACP] + CO2 [RHEA:22836]
  (9Z)-hexadecenoyl-[ACP] + malonyl-[ACP] + H(+) = 3-oxo-(11Z)-octadecenoyl-[ACP] + holo-[ACP] + CO2 [RHEA:55040]
Other members. Genes: SAMN02745133_00813 (A0A1M4UZZ2), acpP (SAMN02745133_02324, A0A1M5AME6)
